One subsystem of 419474.10 (emmamglass/ProbioticsAndWomensHealth), a genome-scale metabolic model of Brucella haematophila: 8 reactions and 20 genes.
The model file names no subsystems; reactions are grouped by the subsystem or pathway that their identifiers have in BiGG, VMH, KEGG or MetaCyc, so a group may be only a fragment of its pathway.
The model names genes by KEGG entries, such as sok:D0B54_21455. These are probably homologs, not this organism's own genes.

1. Monoacylglycerol Acylhydrolase, EC 3.1.1.23, 3.1.1.79
   Glyceride + H2O <-> Glycerol + Carboxylic acid + H+  (cytosol)
   Genes: sok:D0B54_21455 or lbj:LBJ_2205 or tra:Trad_1870 or hau:Haur_2956

2. Glycerol:Nad+ 2-Oxidoreductase, EC 1.1.1.6
   NAD + Glycerol <-> NADH + H+ + Glycerone  (cytosol)
   Genes: ops:A8A54_16200

3. ATP:glycerol 3-phosphotransferase, EC 2.7.1.30
   ATP + Glycerol <-> ADP + H+ + Glycerol-3-phosphate  (cytosol)
   Genes: oan:Oant_1086 or oan:Oant_2460

4. Sn-Glycerol-3-Phosphate Phosphohydrolase, EC 3.1.3.21
   Glycerol-3-phosphate + H2O -> Glycerol + Phosphate  (cytosol)
   Genes: rua:D1823_21725

5. D-Glyceraldehyde:Nad+ Oxidoreductase, EC 1.2.1.3
   D-Glyceraldehyde + H2O + NAD -> Glycerate + NADH + 2 H+  (cytosol)
   Genes: bxe:Bxe_A0172 or oan:Oant_3782 or ctt:CtCNB1_3907 or oan:Oant_1459 or tpro:Ga0080559_TMP4188 or oan:Oant_1286

6. Phosphatidylglycerol:Membrane-Derived-Oligosaccharide-D-Glucose Glycerophosphotransferase, EC 2.7.8.20
   Phosphatidylglycerol + Diglucosyl-diacylglycerol <-> Glycerophosphoglycoglycerolipid + 1,2-Diacyl-sn-glycerol  (cytosol)
   Genes: ean:Eab7_2572

7. ATP:1,2-diacylglycerol 3-phosphotransferase, EC 2.7.1.107
   ATP + 1,2-Diacyl-sn-glycerol <-> ADP + H+ + 1,2-diacyl-sn-glycerol 3-phosphate  (cytosol)
   Genes: cov:EKO29_20135 or oan:Oant_2096 or bcn:Bcen_1660 or lne:FZC33_26030

8. UDPglucose:1,2-diacylglycerol 3-D-glucosyltransferase, EC 2.4.1.157, 2.4.1.336
   UDP-glucose + 1,2-Diacyl-sn-glycerol <-> Glcbeta1->3acyl2Gro + UDP  (cytosol)
   Genes: toq:HCG51_19725

Genes: sok:D0B54_21455, lbj:LBJ_2205, tra:Trad_1870, hau:Haur_2956, bxe:Bxe_A0172, oan:Oant_3782, ctt:CtCNB1_3907, oan:Oant_1459, tpro:Ga0080559_TMP4188, oan:Oant_1286, ean:Eab7_2572, cov:EKO29_20135, oan:Oant_2096, bcn:Bcen_1660, lne:FZC33_26030, ops:A8A54_16200, oan:Oant_1086, oan:Oant_2460, rua:D1823_21725, toq:HCG51_19725

Subsystem: Glycerolipid metabolism